Organism: Pedobacter nutrimenti. Proteins placed by automatic annotation (unreviewed entries).

Sub-pathway: sirohydrochlorin from precorrin-2
Step 1 of 1: precorrin-2 dehydrogenase (EC 1.3.1.76). Genes: B0O44_107205 (A0A318UDP8)
  precorrin-2 + NAD(+) = sirohydrochlorin + NADH + 2 H(+) [RHEA:15613]

Pathway: siroheme biosynthesis (porphyrin-containing compound metabolism) in Pedobacter nutrimenti.
